EGFR tyrosine kinase inhibitor resistance - Lipotes vexillifer (Yangtze River dolphin)
KEGG pathway lve01521
Organism: Lipotes vexillifer (Yangtze River dolphin) (Eukaryotes > Animals > Mammals > Artiodactyla)
Projected from a reference pathway through KEGG orthologs, so not all of it need apply to this organism.
Class: Human Diseases > Drug resistance: antineoplastic

EGFR is a tyrosine kinase that participates in the regulation of cellular homeostasis. EGFR also serves as a stimulus for cancer growth. EGFR gene mutations and protein overexpression, both of which activate down- stream pathways, are associated with cancers, especially lung cancer. Several tyrosine kinase inhibitor (TKI) therapies against EGFR are currently administered and are initially effective in cancer patients who have EGFR mutations or aberrant activation of EGFR. However, the development of TKI resistance is common and results in the recurrence of tumors. Studies over the last decade have identified mechanisms that drive resistance to EGFR TKI treatment. Most outstanding mechanisms are: the secondary EGFR mutation (T790M), activation of alternative pathways (c-Met, HGF, AXL), aberrance of the downstream pathways (K-RAS mutations, loss of PTEN), impairment of the EGFR-TKIs-mediated apoptosis pathway (BCL2-like 11/BIM deletion polymorphism), histologic transformation, etc.

[Interactions and regulation (reference wiring, genes placed by orthology)]
  Key: -> activation, -| inhibition, => induced expression, =| repressed expression, --- binding, -+- dissociation, ..> indirect effect, -/- lost interaction, ... state change.
  EGF -> EGFR; the complex of ERBB2 + EGFR; the complex of EGFR + ERBB3
  the complex of ERBB2 + EGFR -> JAK1/JAK2; SRC; GAB1; PLCG1/PLCG2; SHC1 group (SHC1, SHC2, SHC3, SHC4)
  SRC -> STAT3 (phosphorylation)
  JAK1/JAK2 -> STAT3 (phosphorylation)
  STAT3 --- STAT3
  GAB1 -> PIK3CA group (PIK3CA, PIK3CB, PIK3CD, PIK3R1, PIK3R3, PIK3R2)
  PIK3CA group -> Phosphatidylinositol-3,4,5-trisphosphate
  Phosphatidylinositol-3,4,5-trisphosphate -> AKT3/AKT1/AKT2
  AKT3/AKT1/AKT2 -> MTOR (phosphorylation)
  AKT3/AKT1/AKT2 -| BAD; GSK3B; FOXO3 (phosphorylation)
  FOXO3 => BCL2L11
  MTOR -> RPS6KB2/RPS6KB1 (phosphorylation)
  MTOR -| EIF4EBP1 (phosphorylation)
  RPS6KB2/RPS6KB1 -> RPS6
  EIF4EBP1 -| EIF4E2/EIF4E/EIF4E1B
  SHC1 group -> GRB2
  GRB2 -> SOS1/SOS2
  SOS1/SOS2 -> HRAS/KRAS/NRAS
  HRAS/KRAS/NRAS -> BRAF/RAF1/ARAF
  BRAF/RAF1/ARAF -> MAP2K1/MAP2K2 (phosphorylation)
  MAP2K1/MAP2K2 -> MAPK1/MAPK3 (phosphorylation)
  MAPK1/MAPK3 -| BCL2L11 (phosphorylation)
  BCL2L11 -> BAX
  BCL2L11 -| BCL2L1; BCL2
  BCL2L1 -| BAX
  BCL2 -| BAX
  PLCG1/PLCG2 -> Diacylglycerol
  Diacylglycerol -> PRKCA/PRKCB/PRKCG
  PRKCA/PRKCB/PRKCG -> BRAF/RAF1/ARAF (indirect effect)
  EGFR -> JAK1/JAK2; SRC; GAB1; PLCG1/PLCG2; SHC1 group
  the complex of EGFR + ERBB3 -> JAK1/JAK2; SRC; GAB1; PLCG1/PLCG2; SHC1 group
  TGFA -> EGFR; the complex of ERBB2 + EGFR; the complex of EGFR + ERBB3
  Gefitinib (JP19/USAN/INN) -| EGFR (missing interaction)
  Erlotinib (INN) -| EGFR (missing interaction)
  NRG1/NRG2 -> the complex of EGFR + ERBB3; the complex of ERBB3 + ERBB2
  the complex of ERBB3 + ERBB2 -> JAK1/JAK2; SRC; GAB1; PLCG1/PLCG2; SHC1 group
  PTEN -| Phosphatidylinositol-3,4,5-trisphosphate (missing interaction)
  HGF -> the complex of MET + ERBB3; MET
  MET -> ERBB3 (phosphorylation)
  MET -> JAK1/JAK2; SRC; GAB1; PLCG1/PLCG2; SHC1 group
  the complex of MET + ERBB3 -> JAK1/JAK2; SRC; GAB1; PLCG1/PLCG2; SHC1 group
  IGF1 -> IGF1R
  IGF1R -> JAK1/JAK2; SRC; GAB1; PLCG1/PLCG2; SHC1 group
  VEGFA -> KDR
  KDR -> JAK1/JAK2; SRC; GAB1; PLCG1/PLCG2; SHC1 group
  PDGFA group (PDGFA, PDGFB, PDGFC, PDGFD) -> PDGFRA/PDGFRB
  PDGFRA/PDGFRB -> JAK1/JAK2; SRC; GAB1; PLCG1/PLCG2; SHC1 group
  NF1 -| HRAS/KRAS/NRAS (missing interaction)
  FGF2 -> FGFR2/FGFR3
  FGFR2/FGFR3 -> JAK1/JAK2; SRC; GAB1; PLCG1/PLCG2; SHC1 group
  GAS6 -> AXL
  AXL -> JAK1/JAK2; SRC; GAB1; PLCG1/PLCG2; SHC1 group
  IL6 -> IL6R
  IL6R -> JAK1/JAK2; SRC; GAB1; PLCG1/PLCG2; SHC1 group

[Genes]
  PIK3CA (103085303): phosphatidylinositol 4,5-bisphosphate 3-kinase catalytic subunit alpha isoform [K00922; EC 2.7.1.153]
  PIK3CB (103088756): phosphatidylinositol 4,5-bisphosphate 3-kinase catalytic subunit beta isoform [K00922; EC 2.7.1.153]
  PIK3CD (103089257): LOW QUALITY PROTEIN: phosphatidylinositol 4,5-bisphosphate 3-kinase catalytic subunit delta isoform [K00922; EC 2.7.1.153]
  PTEN (103074298): phosphatidylinositol 3,4,5-trisphosphate 3-phosphatase and dual-specificity protein phosphatase PTEN [K01110; EC 3.1.3.16, 3.1.3.48, 3.1.3.67]
  PLCG1 (103068930): 1-phosphatidylinositol 4,5-bisphosphate phosphodiesterase gamma-1 isoform X1 [K01116; EC 3.1.4.11]
  BAD (103083608): bcl2 antagonist of cell death [K02158]
  BAX (103084066): apoptosis regulator BAX isoform X1 [K02159]
  BCL2 (103077294): apoptosis regulator Bcl-2 [K02161]
  PIK3R1 (103070370): phosphatidylinositol 3-kinase regulatory subunit alpha isoform X1 [K02649]
  PIK3R3 (103078725): LOW QUALITY PROTEIN: phosphatidylinositol 3-kinase regulatory subunit gamma [K02649]
  PIK3R2 (103083960): phosphatidylinositol 3-kinase regulatory subunit beta [K02649]
  PRKCA (103073028): protein kinase C alpha type isoform X1 [K02677; EC 2.7.11.13]
  HRAS (103076043): GTPase HRas isoform X1 [K02833]
  RPS6 (103079925): 40S ribosomal protein S6 [K02991]
  GSK3B (103074757): glycogen synthase kinase-3 beta isoform X1 [K03083; EC 2.7.11.26]
  SOS1 (103079242): son of sevenless homolog 1 [K03099]
  SOS2 (103081084): son of sevenless homolog 2-like [K03099]
  EIF4E2 (103085727): eukaryotic translation initiation factor 4E type 2 isoform X1 [K03259]
  EIF4E (103086573): eukaryotic translation initiation factor 4E [K03259]
  EIF4E1B (103089643): eukaryotic translation initiation factor 4E type 1B [K03259]
  EGF (103073883): pro-epidermal growth factor isoform X1 [K04357]
  PDGFA (103089216): platelet-derived growth factor subunit A [K04359]
  EGFR (103071962): epidermal growth factor receptor isoform X1 [K04361; EC 2.7.10.1]
  PDGFRA (103071473): platelet-derived growth factor receptor alpha [K04363; EC 2.7.10.1]
  GRB2 (103079766): growth factor receptor-bound protein 2 isoform X1 [K04364]
  BRAF (103079256): serine/threonine-protein kinase B-raf [K04365; EC 2.7.11.1]
  RAF1 (103087933): RAF proto-oncogene serine/threonine-protein kinase isoform X1 [K04366; EC 2.7.11.1]
  MAP2K1 (103082805): dual specificity mitogen-activated protein kinase kinase 1 isoform X1 [K04368; EC 2.7.12.2]
  MAP2K2 (103090769): dual specificity mitogen-activated protein kinase kinase 2 [K04369; EC 2.7.12.2]
  MAPK1 (103070260): mitogen-activated protein kinase 1 isoform X1 [K04371; EC 2.7.11.24]
  MAPK3 (103075543): mitogen-activated protein kinase 3 [K04371; EC 2.7.11.24]
  JAK2 (103076804): tyrosine-protein kinase JAK2 [K04447; EC 2.7.10.2]
  AKT3 (103068921): RAC-gamma serine/threonine-protein kinase isoform X1 [K04456; EC 2.7.11.1]
  AKT1 (103076365): RAC-alpha serine/threonine-protein kinase isoform X1 [K04456; EC 2.7.11.1]
  AKT2 (103084975): RAC-beta serine/threonine-protein kinase isoform X1 [K04456; EC 2.7.11.1]
  BCL2L1 (103080887): bcl-2-like protein 1 isoform X1 [K04570]
  RPS6KB2 (103073645): ribosomal protein S6 kinase beta-2 [K04688; EC 2.7.11.1]
  RPS6KB1 (103090358): ribosomal protein S6 kinase beta-1 isoform X1 [K04688; EC 2.7.11.1]
  STAT3 (103086495): signal transducer and activator of transcription 3 [K04692]
  IL6R (103078095): interleukin-6 receptor subunit alpha [K05055]
  ERBB2 (103075672): receptor tyrosine-protein kinase erbB-2 [K05083; EC 2.7.10.1]
  ERBB3 (103087241): receptor tyrosine-protein kinase erbB-3 [K05084; EC 2.7.10.1]
  IGF1R (103081291): insulin-like growth factor 1 receptor [K05087; EC 2.7.10.1]
  PDGFRB (103082363): platelet-derived growth factor receptor beta isoform X1 [K05089; EC 2.7.10.1]
  FGFR2 (103090812): fibroblast growth factor receptor 2 isoform X1 [K05093; EC 2.7.10.1]
  FGFR3 (103086424): fibroblast growth factor receptor 3 isoform X1 [K05094; EC 2.7.10.1]
  KDR (103087802): vascular endothelial growth factor receptor 2 [K05098; EC 2.7.10.1]
  MET (103090984): hepatocyte growth factor receptor isoform X1 [K05099; EC 2.7.10.1]
  AXL (103077643): tyrosine-protein kinase receptor UFO isoform X1 [K05115; EC 2.7.10.1]
  IL6 (103081545): LOW QUALITY PROTEIN: interleukin-6 [K05405]
  VEGFA (103089095): vascular endothelial growth factor A isoform X1 [K05448]
  PDGFC (103076387): platelet-derived growth factor C [K05450]
  PDGFD (103085046): platelet-derived growth factor D-like isoform X1 [K05450]
  NRG1 (103072073): pro-neuregulin-3, membrane-bound isoform-like isoform X1 [K05455]
  NRG2 (103069299): pro-neuregulin-2, membrane-bound isoform [K05456]
  IGF1 (103078928): insulin-like growth factor I isoform X1 [K05459]
  HGF (103079072): hepatocyte growth factor isoform X1 [K05460]
  GAS6 (103071155): growth arrest-specific protein 6 [K05464]
  SRC (103072342): proto-oncogene tyrosine-protein kinase Src [K05704; EC 2.7.10.2]
  PLCG2 (103070997): 1-phosphatidylinositol 4,5-bisphosphate phosphodiesterase gamma-2 isoform X1 [K05859; EC 3.1.4.11]
  SHC1 (103074885): SHC-transforming protein 1 isoform X1 [K06279]
  MTOR (103083889): serine/threonine-protein kinase mTOR [K07203; EC 2.7.11.1]
  EIF4EBP1 (103074746): eukaryotic translation initiation factor 4E-binding protein 1 [K07205]
  KRAS (103077579): GTPase KRas [K07827]
  NRAS (103068734): GTPase NRas [K07828]
  NF1 (103072653): neurofibromin isoform X1 [K08052]
  TGFA (103076982): protransforming growth factor alpha [K08774]
  ARAF (103090018): serine/threonine-protein kinase A-Raf isoform X1 [K08845; EC 2.7.11.1]
  FOXO3 (103084467): forkhead box protein O3 [K09408]
  GAB1 (103085000): GRB2-associated-binding protein 1 isoform X1 [K09593]
  JAK1 (103072682): tyrosine-protein kinase JAK1 [K11217; EC 2.7.10.2]
  BCL2L11 (103071175): bcl-2-like protein 11 isoform X1 [K16341]
  PDGFB (103085145): platelet-derived growth factor subunit B isoform X1 [K17386]
  SHC2 (103088833): SHC-transforming protein 2 [K17447]
  SHC3 (103078122): SHC-transforming protein 3 [K17448]
  SHC4 (103088900): SHC-transforming protein 4 isoform X1 [K17449]
  FGF2 (103090898): LOW QUALITY PROTEIN: fibroblast growth factor 2 [K18497]
  PRKCB (103090549): protein kinase C beta type isoform X1 [K19662; EC 2.7.11.13]
  PRKCG (103086653): protein kinase C gamma type [K19663; EC 2.7.11.13]

[Related pathways]
  MAPK signaling pathway; ErbB signaling pathway; mTOR signaling pathway; PI3K-Akt signaling pathway; Apoptosis; JAK-STAT signaling pathway; Pancreatic cancer; Glioma; Non-small cell lung cancer
